Predicted complex MTSS2-RILPL1
Organism: Homo sapiens
Complex Portal accession: CPX-17101

Components:
- RILPL1 (RILP-like protein 1, UniProt Q5EBL4)
- MTSS2 (Protein MTSS 2, UniProt Q765P7)

hu.MAP: huMAP3_02495.1
Evidence: machine learning method evidence used in automatic assertion (ECO:0008004)